Organism: Leadbetterella byssophila DSM 17132. Proteins placed by automatic annotation (unreviewed entries).

Sub-pathway: GDP-L-fucose from GDP-alpha-D-mannose
Step 2 of 2: GDP-L-fucose synthase (EC 1.1.1.271). Genes: fcl (Lbys_2899, E4RSJ1)
  GDP-beta-L-fucose + NADP(+) = GDP-4-dehydro-alpha-D-rhamnose + NADPH + H(+) [RHEA:18885]

Pathway: GDP-L-fucose biosynthesis via de novo pathway (nucleotide-sugar biosynthesis) in Leadbetterella byssophila DSM 17132.
